Pyruvate fermentation to lactate in Eolophus roseicapilla

Class: Fermentation. Proteins placed by automatic annotation (unreviewed entries).

Sub-pathway: (S)-lactate from pyruvate
Step 1 of 1: L-lactate dehydrogenase (EC 1.1.1.27). Genes: Ldhb (EOLROS_R00462, A0A851XGT5), Ldha (EOLROS_R08406, A0A851Y930)
  (S)-lactate + NAD(+) = pyruvate + NADH + H(+) [RHEA:23444]
